Autophagy - other - Malania oleifera
KEGG pathway mof04136
Organism: Malania oleifera (Eukaryotes > Plants > Eudicots > Ximeniaceae)
Genes are placed on KEGG's reference pathway by orthology. The organism may not use every step.
Class: Cellular Processes > Transport and catabolism

Interactions and regulation (reference wiring, genes placed by orthology):
* Key: -> activation, -| inhibition, => induced expression, =| repressed expression, --- binding, -+- dissociation, ..> indirect effect, -/- lost interaction, ... state change.
* 131160259 [RAPTOR] --- 131164554 [MTOR]
* 131164554 [MTOR] --- 131167646 [MLST8]
* the complex of 131160259 [RAPTOR] + 131164554 [MTOR] + 131167646 [MLST8] -| the complex of 131159863 [ULK2] + 131160002 [ATG13]/131162327 [ATG13] + 131158019 [ATG11] + 131156381 [ATG101] (phosphorylation)
* the complex of 131160259 [RAPTOR] + 131164554 [MTOR] + 131167646 [MLST8] -> 131146185 [IGBP1]
* 131146185 [IGBP1] -> 131144118 [PPP2C]/131146287 [PPP2C]/131149736 [PPP2C]
* 131144118 [PPP2C]/131146287 [PPP2C]/131149736 [PPP2C] -| the complex of 131159863 [ULK2] + 131160002 [ATG13]/131162327 [ATG13] + 131158019 [ATG11] + 131156381 [ATG101] (dephosphorylation)
* 131159863 [ULK2] -> 131160002 [ATG13]/131162327 [ATG13]
* 131160002 [ATG13]/131162327 [ATG13] --- 131156381 [ATG101]; 131158019 [ATG11]
* 131158019 [ATG11] --- 131156381 [ATG101]
* 131145011 [PIK3C3] -> 1-Phosphatidyl-D-myo-inositol (phosphorylation)
* 131154853 [ATG10L] -> 131164250 [ATG12]
* 131160168 [ATG5] --- 131164250 [ATG12]
* 131160434 [ATG16L1] --- the complex of 131164250 [ATG12] + 131160168 [ATG5]
* the complex of 131160434 [ATG16L1] + 131164250 [ATG12] + 131160168 [ATG5] -> 131149914 [GABARAP] group (131149914 [GABARAP], 131152785 [GABARAP], 131155098 [GABARAP], 131164018 [GABARAP]) (indirect effect)
* the complex of 131160434 [ATG16L1] + 131164250 [ATG12] + 131160168 [ATG5] -> 131146595 [ATG3]
* 131146595 [ATG3] -> 131149914 [GABARAP] group
* 131150286 [ATG4] -> 131149914 [GABARAP] group
* 131150286 [ATG4] -| the complex of 131149914 [GABARAP] group + Phosphatidylethanolamine
* 131143699 [ATG7] -> 131164250 [ATG12]; 131149914 [GABARAP] group

Genes:
* 131160259: regulatory-associated protein of TOR 1 isoform X1 [K07204]
* 131164554: serine/threonine-protein kinase TOR isoform X1 [K07203; EC 2.7.11.1]
* 131167646: target of rapamycin complex subunit LST8-1 [K08266]
* 131159863: serine/threonine-protein kinase ATG1c-like [K08269; EC 2.7.11.1]
* 131160002: autophagy-related protein 13a isoform X1 [K08331]
* 131162327: autophagy-related protein 13b [K08331]
* 131156381: autophagy-related protein 101 isoform X1 [K19730]
* 131158019: autophagy-related protein 11 isoform X1 [K08330]
* 131146185: PP2A regulatory subunit TAP46 [K17606]
* 131144118: serine/threonine-protein phosphatase PP2A catalytic subunit [K04382; EC 3.1.3.16]
* 131146287: serine/threonine-protein phosphatase PP2A catalytic subunit-like [K04382; EC 3.1.3.16]
* 131149736: serine/threonine-protein phosphatase PP2A catalytic subunit isoform X1 [K04382; EC 3.1.3.16]
* 131155669: autophagy-related protein 9 [K17907]
* 131155349: autophagy-related protein 2 isoform X1 [K17906]
* 131157573: autophagy-related protein 18b isoform X1 [K17908]
* 131166236: beclin-1-like protein [K08334]
* 131145011: phosphatidylinositol 3-kinase, root isoform [K00914; EC 2.7.1.137]
* 131157315: serine/threonine-protein kinase VPS15 [K08333; EC 2.7.11.1]
* 131164250: ubiquitin-like protein ATG12 isoform X1 [K08336]
* 131160168: autophagy protein 5 isoform X1 [K08339]
* 131160434: autophagy-related protein 16 [K17890]
* 131143699: ubiquitin-like modifier-activating enzyme atg7 [K08337]
* 131154853: ubiquitin-like-conjugating enzyme ATG10 isoform X1 [K17888]
* 131146595: autophagy-related protein 3 [K08343]
* 131149914: autophagy-related protein 8C-like [K08341]
* 131152785: autophagy-related protein 8C-like [K08341]
* 131155098: autophagy-related protein 8i [K08341]
* 131164018: autophagy-related protein 8f isoform X1 [K08341]
* 131150286: cysteine protease ATG4-like isoform X1 [K08342; EC 3.4.22.-]
